# Toluene degradation - Pseudomonas beijingensis
KEGG pathway pbej00623
Organism: Pseudomonas beijingensis (Prokaryotes > Bacteria > other Gammaproteobacteria > Pseudomonas)
Genes are placed on KEGG's reference pathway by orthology. The organism may not use every step.
Only part of this genome's gene assignments is listed here.
Class: Metabolism > Xenobiotics biodegradation and metabolism

Reactions:
4-Methylcatechol => 3-Methyl-cis,cis-hexadienedioate. 4-Methylcatechol + Oxygen <=> 3-Methyl-cis,cis-hexadienedioate (R05299, EC 1.13.11.1). Catalysed by catechol 1,2-dioxygenase: catA (PSH84_16140).
